A KEGG organism pathway
Organism: Ascochyta rabiei (Eukaryotes > Fungi > Ascomycetes > Dothideomycetes)
The steps and any description are KEGG's general ones. This genome's genes are matched to them by orthology.

## Interactions and regulation (reference wiring, genes placed by orthology)
EKO05_0002318 [TTK] activates EKO05_0000315 [MAD1] by phosphorylation.
EKO05_0000315 [MAD1] dissociates from the complex of EKO05_0010434 [MAD2] + EKO05_0003635 [CDC20].
The complex of EKO05_0010434 [MAD2] + EKO05_0003635 [CDC20] activates the complex of EKO05_0010434 [MAD2] + EKO05_0003635 [CDC20] + EKO05_0009384 [BUB3].
The complex of EKO05_0010434 [MAD2] + EKO05_0003635 [CDC20] + EKO05_0009384 [BUB3] inhibits the complex of EKO05_0009816 [APC1] group (EKO05_0009816 [APC1], EKO05_0009622 [APC2], EKO05_0000258 [APC3], EKO05_0007066 [APC4], EKO05_0009942 [APC6], EKO05_0010131 [APC8], EKO05_0007052 [APC10], EKO05_0004311 [APC11]) + EKO05_0003635 [CDC20].
The complex of EKO05_0009816 [APC1] group + EKO05_0003635 [CDC20] inhibits EKO05_0004364 [CDH1] by ubiquitination.
EKO05_0003811 [HRAD1] binds EKO05_0002093 [HRAD17].
The complex of EKO05_0003103 [SKP1]/EKO05_0000829 [CUL1]/EKO05_0003090 [RBX1] + EKO05_0005806 [CDC4]/EKO05_0011372 [CDC4] inhibits EKO05_0008155 [CDC6] by ubiquitination.
EKO05_0008155 [CDC6] binds EKO05_0001466 [ORC1] group (EKO05_0001466 [ORC1], EKO05_0002886 [ORC2], EKO05_0002117 [ORC3], EKO05_0011006 [ORC4], EKO05_0008816 [ORC5], EKO05_0001272 [ORC6]).
EKO05_0001466 [ORC1] group binds EKO05_0010056 [MCM5] group (EKO05_0010056 [MCM5], EKO05_0008260 [MCM7], EKO05_0000397 [MCM4], EKO05_0000289 [MCM2], EKO05_0000955 [MCM3], EKO05_0009270 [MCM6]).
The complex of EKO05_0000613 [BUB1] + EKO05_0009384 [BUB3] activates EKO05_0003635 [CDC20] by phosphorylation.
EKO05_0009384 [BUB3] activates the complex of EKO05_0010434 [MAD2] + EKO05_0003635 [CDC20] + EKO05_0009384 [BUB3].
EKO05_0008103 [CHEK2] inhibits EKO05_0002906 [RFX1_2_3], EKO05_0006477 [SSN6] and EKO05_0002787 [TUP1].
EKO05_0010801 [CDC28] acts indirectly on the complex of EKO05_0003985 [PHO85] + EKO05_0005695 [PCL1].
EKO05_0010801 [CDC28] activates EKO05_0008155 [CDC6] by phosphorylation.
EKO05_0000571 [MIH1] activates EKO05_0010801 [CDC28] by dephosphorylation.
EKO05_0001945 [CKS1] binds EKO05_0010801 [CDC28].
EKO05_0004355 [ESP1] inhibits the complex of EKO05_0001142 [SMC3] + EKO05_0004027 [SMC1] + EKO05_0000177 [SCC1] + EKO05_0005275 [STAG1_2].
EKO05_0002433 [BUB2] inhibits EKO05_0005513 [TEM1].
EKO05_0007574 [PHO81] inhibits EKO05_0003985 [PHO85].
EKO05_0007574 [PHO81] is linked to Orthophosphate (relation type not given).
EKO05_0005742 [CDC45] binds EKO05_0010056 [MCM5] group.
The complex of EKO05_0005767 [DBF4] + EKO05_0000228 [CDC7] activates EKO05_0010056 [MCM5] group by phosphorylation.
The complex of EKO05_0003103 [SKP1]/EKO05_0000829 [CUL1]/EKO05_0003090 [RBX1] + EKO05_0000341 [MET30] inhibits EKO05_0000498 [SWE1] by ubiquitination.
EKO05_0000498 [SWE1] inhibits the complex of EKO05_0010801 [CDC28] + EKO05_0001763 [CLB2] by phosphorylation.
EKO05_0001264 [PRMT5] inhibits EKO05_0000498 [SWE1] by phosphorylation.
The complex of EKO05_0009816 [APC1] group + EKO05_0004364 [CDH1] inhibits EKO05_0001763 [CLB2] by ubiquitination.
The complex of EKO05_0006271 [DBF2] + EKO05_0006542 [MOB1] activates EKO05_0007888 [CDC14] by phosphorylation.
EKO05_0007888 [CDC14] activates EKO05_0004364 [CDH1] by dephosphorylation.

## Genes
EKO05_0010801: Cyclin-dependent kinase [K04563; EC 2.7.11.22]
EKO05_0008155: AAA ATPase [K02213]
EKO05_0001466: Origin recognition complex, subunit 1 [K02603]
EKO05_0002886: Origin recognition complex subunit 2 [K02604]
EKO05_0002117: Origin recognition complex subunit 3 [K02605]
EKO05_0011006: origin recognition complex subunit 4 [K02606]
EKO05_0008816: uncharacterized protein [K02607]
EKO05_0001272: uncharacterized protein [K02608]
EKO05_0000289: DNA helicase [K02540; EC 5.6.2.3]
EKO05_0000955: DNA helicase [K02541; EC 5.6.2.3]
EKO05_0000397: DNA helicase [K02212; EC 5.6.2.3]
EKO05_0010056: DNA helicase [K02209; EC 5.6.2.3]
EKO05_0009270: DNA helicase [K02542; EC 5.6.2.3]
EKO05_0008260: DNA replication licensing factor MCM7 [K02210; EC 5.6.2.3]
EKO05_0000228: Non-specific serine/threonine protein kinase [K02214; EC 2.7.11.1]
EKO05_0005767: Cdc7p-Dbf4p kinase complex regulatory subunit [K02309]
EKO05_0005742: DNA replication initiation factor cdc45 [K06628]
EKO05_0006359: transcription factor of the MADS box [K12412]
EKO05_0000446: Mitogen-activated protein kinase [K04371; EC 2.7.11.24]
EKO05_0009816: Anaphase-promoting complex subunit 1 [K03348]
EKO05_0009622: uncharacterized protein [K03349]
EKO05_0000258: anaphase-promoting complex subunit cdc27 [K03350]
EKO05_0007066: uncharacterized protein [K03351]
EKO05_0009942: anaphase-promoting complex subunit Cut9 [K03353]
EKO05_0010131: Anaphase-promoting complex subunit 8 [K03355]
EKO05_0007052: uncharacterized protein [K03357]
EKO05_0004311: ubiquitin-protein ligase Anaphase Promoting Complex [K03358]
EKO05_0003635: WD repeat-containing protein slp1 [K03363]
EKO05_0003103: uncharacterized protein [K03094]
EKO05_0000829: ubiquitin ligase (cullin) of SCF [K03347]
EKO05_0003090: Cullin-RING-type E3 NEDD8 transferase [K03868; EC 2.3.2.32]
EKO05_0003475: SCF ubiquitin ligase complex subunit [K03360]
EKO05_0005806: SCF ubiquitin ligase complex subunit cdc4 [K03361]
EKO05_0011372: uncharacterized protein [K03361]
EKO05_0005695: PHO85 cyclin-1 [K06656]
EKO05_0003985: uncharacterized protein [K06655; EC 2.7.11.22]
EKO05_0007574: phosphate system positive regulatory protein pho81, variant 3 [K06653]
EKO05_0002318: Dual-specificity kinase [K08866; EC 2.7.12.1]
EKO05_0000315: [Phosphatase 2A protein]-leucine-carboxy methyltransferase [K06679]
EKO05_0010434: Mitotic spindle checkpoint component mad2 [K02537]
EKO05_0000613: Non-specific serine/threonine protein kinase [K02178; EC 2.7.11.1]
EKO05_0009384: mitotic spindle checkpoint protein Bub3 [K02180]
EKO05_0009443: DASH complex subunit dam1 [K02307]
EKO05_0007208: Non-specific serine/threonine protein kinase [K02216; EC 2.7.11.1]
EKO05_0004355: Separase [K02365; EC 3.4.22.49]
EKO05_0002247: protein phosphatase 2A regulatory subunit cdc55 [K04354]
EKO05_0009047: Protein-serine/threonine phosphatase [K04382; EC 3.1.3.16]
EKO05_0003524: protein phosphatase 2A structural subunit [K03456]
EKO05_0002433: CDC16 protein [K02179]
EKO05_0005513: Ras GTPase tem1 [K06682]
EKO05_0006271: serine/threonine-protein kinase dbf2 [K06684; EC 2.7.11.-]
EKO05_0006542: Mitotic exit network component [K06685]
EKO05_0007888: uncharacterized protein [K06639; EC 3.1.3.16, 3.1.3.48]
EKO05_0004364: substrate-specific activator of APC-dependent proteolysis [K03364]
EKO05_0001763: G2/mitotic-specific cyclin [K23469]
EKO05_0000571: Protein-tyrosine-phosphatase [K02555; EC 3.1.3.48]
EKO05_0001945: Cyclin-dependent kinases regulatory subunit (Cell division control protein cks1) [K02219]
EKO05_0000498: Non-specific serine/threonine protein kinase [K03114; EC 2.7.11.1]
EKO05_0000341: uncharacterized protein [K10259]
EKO05_0007623: Dual-specificity kinase [K18669; EC 2.7.12.1]
EKO05_0001264: Type II protein arginine methyltransferase [K02516; EC 2.1.1.320]
EKO05_0003811: Exodeoxyribonuclease III [K02830; EC 3.1.11.2]
EKO05_0002093: RFC checkpoint protein Rad17 [K06662]
EKO05_0005624: uncharacterized protein [K11272]
EKO05_0008103: Non-specific serine/threonine protein kinase [K06641; EC 2.7.11.1]
EKO05_0002906: uncharacterized protein [K09173]
EKO05_0006477: glucose repression mediator protein [K06665]
EKO05_0002787: general transcription repressor [K06666]
EKO05_0004027: Structural maintenance of chromosomes protein 1 [K06636]
EKO05_0001142: Structural maintenance of chromosomes protein 3 [K06669]
EKO05_0000177: sister chromatid cohesion protein 1 [K06670]
EKO05_0005275: cohesin complex subunit [K06671]
EKO05_0009316: Sister chromatid cohesion protein 2 [K06672]
EKO05_0011046: Structural maintenance of chromosomes protein 2 [K06674]
EKO05_0009684: Structural maintenance of chromosomes protein 4 [K06675]
EKO05_0007984: uncharacterized protein [K06676]
EKO05_0000229: condensin complex non-SMC subunit Cnd1 [K06677]
EKO05_0010080: chromosome condensation complex Condensin, subunit G [K06678]

The pathway described above: Cell cycle - yeast - Ascochyta rabiei
KEGG pathway arab04111
Class: Cellular Processes > Cell growth and death
